Glyoxylate cycle in Ceraceosorus bombacis

Class: Carbohydrate metabolism. Proteins placed by automatic annotation (unreviewed entries).

Sub-pathway: (S)-malate from isocitrate
Step 2 of 2: malate synthase (EC 2.3.3.9). Genes: A0A0P1BGA8
  glyoxylate + acetyl-CoA + H2O = (S)-malate + CoA + H(+) [RHEA:18181]
